Organism: Calidifontibacillus erzurumensis. Proteins placed by automatic annotation (unreviewed entries).

Sub-pathway: sirohydrochlorin from precorrin-2
Step 1 of 1: precorrin-2 dehydrogenase (EC 1.3.1.76). Genes: HR057_02790 (A0A8J8GE27)
  precorrin-2 + NAD(+) = sirohydrochlorin + NADH + 2 H(+) [RHEA:15613]

Pathway: siroheme biosynthesis (porphyrin-containing compound metabolism) in Calidifontibacillus erzurumensis.
